Organism: Penicilliopsis zonata CBS 506.65. Proteins placed by automatic annotation (unreviewed entries).

Sub-pathway: xanthine from guanine
Step 1 of 1: guanine deaminase (EC 3.5.4.3). Genes: ASPZODRAFT_18716 (A0A1L9SA01), ASPZODRAFT_162566 (A0A1L9STS8)
  guanine + H2O + H(+) = xanthine + NH4(+) [RHEA:14665]

Pathway: guanine degradation (purine metabolism) in Penicilliopsis zonata CBS 506.65.
